UMP biosynthesis via salvage pathway in Campylobacter mucosalis CCUG 21559

Class: Pyrimidine metabolism. Proteins placed by automatic annotation (unreviewed entries).

Sub-pathway: UMP from uracil
Step 1 of 1: uracil phosphoribosyltransferase (EC 2.4.2.9). Genes: upp (CMUC_0405, A0A6G5QEW9)
  UMP + diphosphate = 5-phospho-alpha-D-ribose 1-diphosphate + uracil [RHEA:13017]
